# RNA processing > organelle machinery > RNA modification > C-to-U RNA editing > PPR-type RNA editing factor activities > RNA editing factor (OTP85)

Organism: Manihot esculenta
Source: MapMan bin assignment (MapMan store resource 540)

Genes assigned to this bin (1):
- LOC110619275 (pentatricopeptide repeat-containing protein At2g02980, chloroplastic)

Identifier: 16.6.2.2.4.50
Parent bin: RNA processing > organelle machinery > RNA modification > C-to-U RNA editing > PPR-type RNA editing factor activities
